A KEGG organism pathway
Organism: Indicator indicator (greater honeyguide) (Eukaryotes > Animals > Birds > other Telluraves)
Genes are placed on KEGG's reference pathway by orthology. The organism may not use every step.
Only part of this genome's gene assignments is listed here.

[Interactions and regulation (reference wiring, genes placed by orthology)]
* JAG1 induces expression of CCND1.
* APLNR binds GNAI2 group (GNAI2, GNB1, GNB3, GNB5, GNG4, GNG5, GNG10, GNG12, 128980971 [GNAI], 128969995 [GNG11]), GNB1 group (GNB1, GNB3, GNB5, GNG4, GNG5, GNG10, GNG12, 128979568 [GNAQ], 128969995 [GNG11]) and GNA13 group (GNA13, GNB1, GNB3, GNB5, GNG4, GNG5, GNG10, GNG12, 128969995 [GNG11]).
* APLNR indirectly induces expression of PIK3C3/PIK3R4.
* GNAI2 group activates PIK3CG/PIK3R5/PIK3R6 and PRKCE.
* GNAI2 group inhibits ADCY1 group (ADCY1, ADCY2, ADCY3, ADCY5, ADCY6, ADCY7, ADCY8, ADCY9).
* PRKCE activates KRAS group (KRAS, NRAS, RRAS2, MRAS), SLC9A1 and MYLK/MYLK3.
* MYLK/MYLK3 activates MYL2/MYL3/128978467 [MYL4] by phosphorylation.
* KRAS group activates RAF1.
* RAF1 activates MAP2K1/MAP2K2 by phosphorylation.
* MAP2K1/MAP2K2 activates MAPK1 by phosphorylation.
* MAPK1 activates RPS6KB2/RPS6KB1 by phosphorylation.
* MAPK1 activates SLC9A1.
* RPS6KB2/RPS6KB1 activates RPS6.
* ADCY1 group activates 3',5'-Cyclic AMP.
* 3',5'-Cyclic AMP activates PRKACB.
* PIK3CG/PIK3R5/PIK3R6 acts indirectly on AKT3/AKT1 (phosphorylation).
* AKT3/AKT1 activates NOS1/NOS2 and MAPK1 by phosphorylation.
* AKT3/AKT1 indirectly activates MTOR.
* NOS1/NOS2 activates Nitric oxide.
* MTOR activates RPS6KB2/RPS6KB1 by phosphorylation.
* MAPK1 activates RPS6KB2/RPS6KB1.
* MAPK1 induces expression of JAG1.
* GNB1 group activates PRKAA2 group (PRKAA2, PRKAA1, PRKAB2, PRKAB1, PRKAG3, PRKAG2, PRKAG1), KRAS group and PLCB1/PLCB4/PLCB2.
* PLCB1/PLCB4/PLCB2 activates D-myo-Inositol 1,4,5-trisphosphate and Diacylglycerol.
* Diacylglycerol activates PRKCE.
* D-myo-Inositol 1,4,5-trisphosphate activates ITPR1/ITPR2 and RYR2/RYR3.
* RYR2/RYR3 activates Calcium cation.
* Calcium cation activates CALML4 group (CALML4, CALM2, CALM1, 128981011 [CALM]).
* CALML4 group activates MYLK/MYLK3 and NOS1/NOS2.
* PRKAA2 group indirectly induces expression of PPARGC1A and KLF2.
* PPARGC1A induces expression of NRF1 and TFAM.
* KLF2 induces expression of NOS1/NOS2.
* PIK3C3/PIK3R4 binds BECN1.
* BECN1 activates MAP1LC3B/MAP1LC3A.
* GNA13 group indirectly activates CAMK4/128980203 [CAMK4].
* CAMK4/128980203 [CAMK4] inhibits HDAC4 by phosphorylation.
* HDAC4 represses expression of MEF2A/MEF2C.
* MEF2A/MEF2C induces expression of KLF2.
* TGFBR1 activates SMAD2/SMAD3/128979901 [SMAD2].
* SMAD2/SMAD3/128979901 [SMAD2] binds SMAD4/128979913 [SMAD4].
* The complex of SMAD4/128979913 [SMAD4] + SMAD2/SMAD3/128979901 [SMAD2] induces expression of CCN2/128977803 [CTGF].
* PLAT inhibits Fibrin.

[Genes]
* MYLK (128967339): myosin-light-chain kinase [K00907; EC 2.7.11.18]
* MYLK3 (128973434): myosin-light-chain kinase [K00907; EC 2.7.11.18]
* PIK3C3 (128979947): phosphatidylinositol 3-kinase [K00914; EC 2.7.1.137]
* PLAT (128978728): tissue plasminogen activator [K01343; EC 3.4.21.68]
* CALML4 (128971979): calmodulin [K02183]
* CALM2 (128977364): calmodulin [K02183]
* 128981011: calmodulin [K02183]
* CALM1 (128981400): calmodulin [K02183]
* RPS6 (128979843): small subunit ribosomal protein S6e [K02991]
* AGTR1 (128970823): angiotensin II receptor type 1 [K04166]
* APLNR (128973882): apelin receptor [K04174]
* PRKACB (128969318): protein kinase A [K04345; EC 2.7.11.11]
* GNG12 (128969409): guanine nucleotide-binding protein G(I)/G(S)/G(O) subunit gamma-12 [K04347]
* RAF1 (128971760): RAF proto-oncogene serine/threonine-protein kinase [K04366; EC 2.7.11.1]
* MAP2K1 (128972032): mitogen-activated protein kinase kinase 1 [K04368; EC 2.7.12.2]
* MAP2K2 (128978293): mitogen-activated protein kinase kinase 2 [K04369; EC 2.7.12.2]
* MAPK1 (128975794): mitogen-activated protein kinase 1/3 [K04371; EC 2.7.11.24]
* MEF2C (128979498): MADS-box transcription enhancer factor 2C [K04454]
* AKT3 (128980721): RAC serine/threonine-protein kinase [K04456; EC 2.7.11.1]
* AKT1 (128981823): RAC serine/threonine-protein kinase [K04456; EC 2.7.11.1]
* SMAD2 (128979638): mothers against decapentaplegic homolog 2 [K04500]
* 128979901: mothers against decapentaplegic homolog 2 [K04500]
* SMAD4 (128971725): mothers against decapentaplegic homolog 4 [K04501]
* 128979913: mothers against decapentaplegic homolog 4 [K04501]
* CCND1 (128974000): G1/S-specific cyclin-D1 [K04503]
* GNB1 (128977529): guanine nucleotide-binding protein G(I)/G(S)/G(T) subunit beta-1 [K04536]
* GNB5 (128972348): guanine nucleotide-binding protein subunit beta-5 [K04539]
* GNG4 (128978329): guanine nucleotide-binding protein G(I)/G(S)/G(O) subunit gamma-4 [K04541]
* GNG5 (128969328): guanine nucleotide-binding protein G(I)/G(S)/G(O) subunit gamma-5 [K04542]
* GNG10 (128979250): guanine nucleotide-binding protein G(I)/G(S)/G(O) subunit gamma-10 [K04545]
* 128969995: guanine nucleotide-binding protein G(I)/G(S)/G(O) subunit gamma-11 [K04546]
* GNAI2 (128971683): guanine nucleotide-binding protein G(i) subunit alpha [K04630]
* 128980971: guanine nucleotide-binding protein G(i) subunit alpha [K04630]
* 128979568: guanine nucleotide-binding protein G(q) subunit alpha [K04634]
* GNA13 (128976422): guanine nucleotide-binding protein subunit alpha-13 [K04639]
* TGFBR1 (128967598): TGF-beta receptor type-1 [K04674; EC 2.7.11.30]
* RPS6KB2 (128974251): ribosomal protein S6 kinase beta [K04688; EC 2.7.11.1]
* RPS6KB1 (128977022): ribosomal protein S6 kinase beta [K04688; EC 2.7.11.1]
* ITPR1 (128971856): inositol 1,4,5-triphosphate receptor type 1 [K04958]
* ITPR2 (128971178): inositol 1,4,5-triphosphate receptor type 2 [K04959]
* RYR2 (128978819): ryanodine receptor 2 [K04962]
* RYR3 (128981764): ryanodine receptor 3 [K04963]
* SLC9A1 (128977640): solute carrier family 9 (sodium/hydrogen exchanger), member 1 [K05742]
* SLC8A1 (128979997): solute carrier family 8 (sodium/calcium exchanger) [K05849]
* SLC8A3 (128981395): solute carrier family 8 (sodium/calcium exchanger) [K05849]
* PLCB1 (128969111): phosphatidylinositol phospholipase C, beta [K05858; EC 3.1.4.11]
* PLCB4 (128969134): phosphatidylinositol phospholipase C, beta [K05858; EC 3.1.4.11]
* PLCB2 (128974071): phosphatidylinositol phospholipase C, beta [K05858; EC 3.1.4.11]
* CAMK4 (128979694): calcium/calmodulin-dependent protein kinase IV [K05869; EC 2.7.11.17]
* 128980203: calcium/calmodulin-dependent protein kinase IV [K05869; EC 2.7.11.17]
* JAG1 (128968825): jagged-1 [K06052]
* CCN2 (128975964): connective tissue growth factor (insulin-like growth factor-binding protein 8) [K06827]
* 128977803: connective tissue growth factor (insulin-like growth factor-binding protein 8) [K06827]
* PRKAA2 (128969682): 5'-AMP-activated protein kinase, catalytic alpha subunit [K07198; EC 2.7.11.31]
* PRKAA1 (128979148): 5'-AMP-activated protein kinase, catalytic alpha subunit [K07198; EC 2.7.11.31]
* PRKAB2 (128969489): 5'-AMP-activated protein kinase, regulatory beta subunit [K07199]
* PRKAB1 (128975673): 5'-AMP-activated protein kinase, regulatory beta subunit [K07199]
* PRKAG3 (128966846): 5'-AMP-activated protein kinase, regulatory gamma subunit [K07200]
* PRKAG2 (128973735): 5'-AMP-activated protein kinase, regulatory gamma subunit [K07200]
* PRKAG1 (128980313): 5'-AMP-activated protein kinase, regulatory gamma subunit [K07200]
* PPARGC1A (128974841): alpha peroxisome proliferator-activated receptor gamma coactivator 1-alpha [K07202]
* MTOR (128977426): serine/threonine-protein kinase mTOR [K07203; EC 2.7.11.1]
* GNB3 (128971076): guanine nucleotide-binding protein G(I)/G(S)/G(T) subunit beta-3 [K07825]
* KRAS (128971257): GTPase KRas [K07827]
* NRAS (128978118): GTPase NRas [K07828]
* RRAS2 (128974160): Ras-related protein R-Ras2 [K07830]
* MRAS (128967361): Ras-related protein M-Ras [K07831]
* ADCY1 (128969980): adenylate cyclase 1 [K08041; EC 4.6.1.1]
* ADCY2 (128967457): adenylate cyclase 2 [K08042; EC 4.6.1.1]
* ADCY3 (128968844): adenylate cyclase 3 [K08043; EC 4.6.1.1]
* ADCY5 (128966860): adenylate cyclase 5 [K08045; EC 4.6.1.1]
* ADCY6 (128979024): adenylate cyclase 6 [K08046; EC 4.6.1.1]
* ADCY7 (128973507): adenylate cyclase 7 [K08047; EC 4.6.1.1]
* ADCY8 (128970162): adenylate cyclase 8 [K08048; EC 4.6.1.1]
* ADCY9 (128974533): adenylate cyclase 9 [K08049; EC 4.6.1.1]
* PIK3R4 (128969773): phosphoinositide-3-kinase, regulatory subunit 4 [K08333; EC 2.7.11.1]
* BECN1 (128978880): beclin [K08334]
* MEF2A (128972074): MADS-box transcription enhancer factor 2A [K09260]
* MYL2 (128975663): myosin regulatory light chain 2 [K10351]
* MAP1LC3B (128973294): microtubule-associated protein 1 light chain [K10435]
* MAP1LC3A (128980583): microtubule-associated protein 1 light chain [K10435]
* HDAC4 (128967330): histone deacetylase 4/5 [K11406; EC 3.5.1.98]
* TFAM (128968027): transcription factor A, mitochondrial [K11830]
* NRF1 (128980992): nuclear respiratory factor 1 [K11831]
* MYL3 (128973658): myosin light chain 3 [K12749]
* 128978467: myosin light chain 4 [K12750]
* NOS1 (128975777): nitric-oxide synthase, brain [K13240; EC 1.14.13.39]
* NOS2 (128977050): nitric-oxide synthase, inducible [K13241; EC 1.14.13.39]
* KLF2 (128978333): krueppel-like factor 2 [K17845]
* PRKCE (128980661): novel protein kinase C epsilon type [K18050; EC 2.7.11.13]
* PIK3CG (128980995): phosphatidylinositol-4,5-bisphosphate 3-kinase catalytic subunit gamma [K21289; EC 2.7.1.153]
* PIK3R5 (128976587): phosphoinositide-3-kinase regulatory subunit 5/6 [K21290]
* PIK3R6 (128976626): phosphoinositide-3-kinase regulatory subunit 5/6 [K21290]
* SMAD3 (128972392): mothers against decapentaplegic homolog 3 [K23605]

This pathway is Apelin signaling pathway - Indicator indicator (greater honeyguide).
KEGG pathway iin04371
Class: Environmental Information Processing > Signal transduction

Apelin is an endogenous peptide capable of binding the apelin receptor (APJ), which was originally described as an orphan G-protein-coupled receptor. Apelin and APJ are widely expressed in various tissues and organ systems. They are implicated in different key physiological processes such as angiogenesis, cardiovascular functions, cell proliferation and energy metabolism regulation. On the other hand, this ligand receptor couple is also involved in several pathologies including diabetes, obesity, cardiovascular disease and cancer.
